# Ndst4
Organism: Mus musculus (translated from human by orthology)
Identifier: Q9EQW8
Protein name: N-heparan sulfate sulfotransferase 4

Regulation collected from pathway and interaction resources:
1. Foxp3 (Forkhead box protein P3) regulates transcription of Ndst4 [HTRIdb; PMID 20554955]